# Vesicle trafficking > exocytic trafficking > Exocyst complex > component EXO70

Organism: Ananas comosus
Source: MapMan bin assignment (PLAZA 5.0)

Genes assigned to this bin (13):
- LOC109725781 (exocyst complex component EXO70A1-like)
- Aco019090
- LOC109710862 (exocyst complex component EXO70A1-like)
- LOC109712944 (exocyst complex component EXO70A1-like)
- LOC109727780 (exocyst complex component EXO70B1)
- LOC109706554 (uncharacterized LOC109706554)
- Aco021318
- LOC109710597 (exocyst complex component EXO70A1-like)
- LOC109722944 (exocyst complex component EXO70B1-like)
- Aco012222
- LOC109716163 (exocyst complex component EXO70B1-like)
- LOC109722869 (exocyst complex component EXO70A1-like)
- Aco016078

Identifier: 22.5.1.1
Parent bin: Vesicle trafficking > exocytic trafficking > Exocyst complex
